D-alanine biosynthesis in Evansella caseinilytica

Class: Amino-acid biosynthesis. Proteins placed by automatic annotation (unreviewed entries).

Sub-pathway: D-alanine from L-alanine
Step 1 of 1: alanine racemase (EC 5.1.1.1). Genes: SAMN05421736_106197 (A0A1H3QIP0), SAMN05421736_11671 (A0A1H3TUR0)
  L-alanine = D-alanine [RHEA:20249]
